Aeromonadaceae.ensembl (danielriosgarza/NutritionOrNature): Biosynthesis of type II polyketide products
Organism: Aeromonas cavernicola
3 reactions and 1 gene.
The model file names no subsystems; reactions are grouped by the subsystem or pathway that their identifiers have in BiGG, VMH, KEGG or MetaCyc, so a group may be only a fragment of its pathway.

1. S-adenosyl-L-methionine:aklanonic-acid O-methyltransferase, EC 2.1.1.-, 2.1.1.288
   Aklanonic acid + S-Adenosyl-L-methionine <=> Aklanonic acid methyl ester + S-Adenosyl-homocysteine  (cytosol)
   Genes: 1920107.3.peg.3600

2. S-adenosyl-L-methionine:4-demethylpremithramycinone O-methyltransferase, EC 2.1.1.-
   4-Demethylpremithramycinone + S-Adenosyl-L-methionine <=> S-Adenosyl-homocysteine + H+ + Premithramycinone  (cytosol)
   Genes: 1920107.3.peg.3600

3. S-adenosyl-L-methionine:nogalonic-acid O-methyltransferase, EC 2.1.1.-
   S-Adenosyl-L-methionine + Nogalonic acid <=> S-Adenosyl-homocysteine + NAME  (cytosol)
   Genes: 1920107.3.peg.3600